Organism: Pisum sativum
Source: MapMan bin assignment (PLAZA 5.0)

Genes assigned to this bin (1):
- Psat4g075640

MapMan bin: Photosynthesis > photophosphorylation > photosystem II > assembly > LHCII-stabilizing factor  (SEP3)
Identifier: 1.1.1.3.23
Parent bin: Photosynthesis > photophosphorylation > photosystem II > assembly
